One subsystem of AGORA2 Clostridium clariflavum DSM 19732, a genome-scale metabolic model of Clostridium clariflavum DSM 19732, version 2.01: 4 reactions and 2 genes.

1. arabinotriose arabinosidase, EC 3.2.1.55
   Arabinotriose + 2 H2O => 3 L-arabinose  (extracellular space)
   Genes: g.27460.CDS.2485

2. a-galactosidase (melibiose), EC 3.2.1.22
   H2O + Melibiose => D-Galactose + D-glucose  (cytosol)
   Genes: g.27460.CDS.2054

3. a-galactosidase (stachyose), EC 3.2.1.22
   H2O + Stachyose <=> D-Galactose + Raffinose  (cytosol)
   Genes: g.27460.CDS.2054

4. Raffinose galactohydrolase, EC 3.2.1.22
   H2O + Raffinose => D-Galactose + Sucrose  (cytosol)
   Genes: g.27460.CDS.2054

Subsystem: Plant polysaccharide degradation